Organism: Eragrostis curvula
Source: MapMan bin assignment (PLAZA 5.0)

Phosphoglycolate phosphatase (3):
EJB05_00187, EJB05_38949, EJB05_44598

Glycolate oxidase (4):
EJB05_04161 EJB05_14907 EJB05_38349 EJB05_50372

Aminotransferase activities (3):
EJB05_40705, EJB05_48399, EJB05_13691

Glycine decarboxylase complex (7):
EJB05_33474, EJB05_23734, EJB05_30689, EJB05_17248, EJB05_24502, EJB05_55609, EJB05_23718

Serine hydroxymethyltransferase (3):
EJB05_01948, EJB05_18262, EJB05_28047

Hydroxypyruvate reductase activities (18):
EJB05_46913, EJB05_01786, EJB05_26429, EJB05_57107, EJB05_46927, EJB05_46895, EJB05_12452, EJB05_46905, EJB05_46915, EJB05_46921, EJB05_46897, EJB05_46914, EJB05_32720, EJB05_46916, EJB05_31513, EJB05_31556, EJB05_22523, EJB05_57102

Glycerate kinase (2):
EJB05_55774, EJB05_17395

Glycerate:glycolate transporter (1):
EJB05_23207

MapMan bin: Photosynthesis > photorespiration
Identifier: 1.3
Parent bin: Photosynthesis
Child terms with annotated genes: Photosynthesis > photorespiration > phosphoglycolate phosphatase (3); Photosynthesis > photorespiration > glycolate oxidase (4); Photosynthesis > photorespiration > aminotransferase activities (3); Photosynthesis > photorespiration > glycine decarboxylase complex (7); Photosynthesis > photorespiration > serine hydroxymethyltransferase (SHM) (3); Photosynthesis > photorespiration > hydroxypyruvate reductase activities (18); Photosynthesis > photorespiration > glycerate kinase (2); Photosynthesis > photorespiration > glycerate:glycolate transporter (1)
